# Chromatin organisation > post-translational histone modification > histone arginine methylation > TDRD3-TOP3B methyl-arginine reader complex > reader component TDRD3

Organism: Eucalyptus grandis
Source: MapMan bin assignment (PLAZA 5.0)

Genes assigned to this bin (1):
- LOC104436631 (tudor domain-containing protein 3)

Identifier: 12.3.4.3.1
Parent bin: Chromatin organisation > post-translational histone modification > histone arginine methylation > TDRD3-TOP3B methyl-arginine reader complex
